Polypeptide chain elongation in Rugosimonospora africana

Class: Protein biosynthesis. Proteins placed by automatic annotation (unreviewed entries).

Other members. Genes: efp (Raf01_55110, A0A8J3QVW5)
